UDP-alpha-D-glucuronate biosynthesis in Emcibacter nanhaiensis

Class: Nucleotide-sugar biosynthesis. Proteins placed by automatic annotation (unreviewed entries).

Sub-pathway: UDP-alpha-D-glucuronate from UDP-alpha-D-glucose
Step 1 of 1: UDP-glucose 6-dehydrogenase (EC 1.1.1.22). Genes: FIV46_14980 (A0A501PB25)
  UDP-alpha-D-glucose + 2 NAD(+) + H2O = UDP-alpha-D-glucuronate + 2 NADH + 3 H(+) [RHEA:23596]
